Glycerolipid metabolism in Paraglaciecola polaris LMG 21857
Subsystem of EMBL GEMs Paraglaciecola polaris LMG 21857, a genome-scale metabolic model of Paraglaciecola polaris LMG 21857. It holds 3 reactions and 4 genes.
The model file names no subsystems; reactions are grouped by the subsystem or pathway that their identifiers have in BiGG, VMH, KEGG or MetaCyc, so a group may be only a fragment of its pathway.

- D-Glyceraldehyde + H+ + Nicotinamide adenine dinucleotide phosphate - reduced → Glycerol + Nicotinamide adenine dinucleotide phosphate in the cytosol. Alcohol dehydrogenase  glycerol  NADP (EC 1.1.1.72), encoded by WP_007103160.1 or WP_007103448.1.
- ATP + Dihydroxyacetone → ADP + Dihydroxyacetone phosphate + H+ in the cytosol. Dihydroxyacetone kinase (EC 2.7.1.29), encoded by WP_007103898.1.
- D-Glyceraldehyde + H2O + Nicotinamide adenine dinucleotide → (R)-Glycerate + 2 H+ + Nicotinamide adenine dinucleotide - reduced in the cytosol. D-Glyceraldehyde dehydrogenase (EC 1.2.1.3), encoded by WP_007106855.1.